# IL18
Organism: Sus scrofa
Protein name: Interleukin-18

Receptors in cell-cell communication lists:
1. CD48: listed by ConnectomeDB2025; inferred from the human pair; PMID 15760905
2. IL18R1: listed by ConnectomeDB2025; inferred from the human pair; PMID 15760905, 25500532, 9325300
3. IL18RAP: listed by ConnectomeDB2025; inferred from the human pair; PMID 25500532